A KEGG organism pathway
Organism: Silvanigrella aquatica (Prokaryotes > Bacteria > Bdellovibrionota > Silvanigrella)
Genes are placed on KEGG's reference pathway by orthology. The organism may not use every step.

## Reaction sequence 1
(1) 3-Methyl-2-oxobutanoic acid + Acetyl-CoA => alpha-Isopropylmalate. alpha-Isopropylmalate + CoA <=> Acetyl-CoA + 3-Methyl-2-oxobutanoic acid + H2O (R01213, EC 2.3.3.13). Catalysed by 2-isopropylmalate synthase: AXG55_10430.
(2) alpha-Isopropylmalate <=> (2R,3S)-3-Isopropylmalate. alpha-Isopropylmalate <=> 2-Isopropylmaleate + H2O (R03968, EC 4.2.1.33). Catalysed by 3-isopropylmalate/(R)-2-methylmalate dehydratase large subunit: AXG55_10435; 3-isopropylmalate/(R)-2-methylmalate dehydratase small subunit: AXG55_10440. Then: (2R,3S)-3-Isopropylmalate <=> 2-Isopropylmaleate + H2O (R04001, EC 4.2.1.33). Catalysed by 3-isopropylmalate/(R)-2-methylmalate dehydratase large subunit: AXG55_10435; 3-isopropylmalate/(R)-2-methylmalate dehydratase small subunit: AXG55_10440.
(3) (2R,3S)-3-Isopropylmalate => 4-Methyl-2-oxopentanoate. (2R,3S)-3-Isopropylmalate + NAD+ <=> (2S)-2-Isopropyl-3-oxosuccinate + NADH + H+ (R04426, EC 1.1.1.85). Catalysed by 3-isopropylmalate dehydrogenase: AXG55_10445. Then: 4-Methyl-2-oxopentanoate + CO2 <=> (2S)-2-Isopropyl-3-oxosuccinate (R01652). Non-enzymatic.

## Reaction sequence 2 (genes listed for only part of it)
(1) Pyruvate => (R)-2-Methylmalate. Reaction R07399. No gene is listed for this step.
(2) (R)-2-Methylmalate => 2-Methylmaleate. (R)-2-Methylmalate <=> 2-Methylmaleate + H2O (R03896, EC 4.2.1.35). Catalysed by 3-isopropylmalate/(R)-2-methylmalate dehydratase large subunit: AXG55_10435; 3-isopropylmalate/(R)-2-methylmalate dehydratase small subunit: AXG55_10440.
(3) 2-Methylmaleate => D-erythro-3-Methylmalate. 2-Methylmaleate + H2O <=> D-erythro-3-Methylmalate (R03898, EC 4.2.1.35). Catalysed by 3-isopropylmalate/(R)-2-methylmalate dehydratase large subunit: AXG55_10435; 3-isopropylmalate/(R)-2-methylmalate dehydratase small subunit: AXG55_10440.
(4) D-erythro-3-Methylmalate => 2-Oxobutanoate. 2-Oxobutanoate + CO2 + NADH + H+ <=> D-erythro-3-Methylmalate + NAD+ (R00994, EC 1.1.1.85). Catalysed by 3-isopropylmalate dehydrogenase: AXG55_10445.

## Reaction sequence 3 (genes listed for only part of it)
(1) L-Threonine => 2-Oxobutanoate. L-Threonine <=> 2-Oxobutanoate + Ammonia (R00996, EC 4.3.1.19). Catalysed by threonine dehydratase: AXG55_06440.
(2) 2-Oxobutanoate => (S)-2-Aceto-2-hydroxybutanoate. Reaction R08648. No gene is listed for this step.
(3) (S)-2-Aceto-2-hydroxybutanoate <=> (R)-3-Hydroxy-3-methyl-2-oxopentanoate. Reaction R05069. No gene is listed for this step.
(4) (R)-3-Hydroxy-3-methyl-2-oxopentanoate <=> (R)-2,3-Dihydroxy-3-methylpentanoate. Reaction R05068. No gene is listed for this step.
(5) (R)-2,3-Dihydroxy-3-methylpentanoate => (S)-3-Methyl-2-oxopentanoic acid. (R)-2,3-Dihydroxy-3-methylpentanoate <=> (S)-3-Methyl-2-oxopentanoic acid + H2O (R05070, EC 4.2.1.9). Catalysed by dihydroxy-acid dehydratase: AXG55_04040.
(6) (S)-3-Methyl-2-oxopentanoic acid => L-Isoleucine. L-Isoleucine + 2-Oxoglutarate <=> (S)-3-Methyl-2-oxopentanoic acid + L-Glutamate (R02199, EC 2.6.1.42). Catalysed by branched-chain amino acid aminotransferase: AXG55_02795, AXG55_05640.

## Further reactions
(R)-2,3-Dihydroxy-3-methylbutanoate => 3-Methyl-2-oxobutanoic acid. (R)-2,3-Dihydroxy-3-methylbutanoate <=> 3-Methyl-2-oxobutanoic acid + H2O (R04441, EC 4.2.1.9). Catalysed by dihydroxy-acid dehydratase: AXG55_04040.
3-Methyl-2-oxobutanoic acid => L-Valine. L-Valine + 2-Oxoglutarate <=> 3-Methyl-2-oxobutanoic acid + L-Glutamate (R01214, EC 2.6.1.42). Catalysed by branched-chain amino acid aminotransferase: AXG55_02795, AXG55_05640.
3-Methyl-2-oxobutanoic acid => L-Valine. L-Valine + H2O + NAD+ <=> 3-Methyl-2-oxobutanoic acid + Ammonia + NADH + H+ (R01434, EC 1.4.1.9). Catalysed by leucine dehydrogenase: AXG55_06205.
(S)-3-Methyl-2-oxopentanoic acid => L-Isoleucine. L-Isoleucine + NAD+ + H2O <=> (S)-3-Methyl-2-oxopentanoic acid + Ammonia + NADH + H+ (R02196, EC 1.4.1.9). Catalysed by leucine dehydrogenase: AXG55_06205.
L-Leucine <=> 4-Methyl-2-oxopentanoate. L-Leucine + H2O + NAD+ <=> 4-Methyl-2-oxopentanoate + Ammonia + NADH + H+ (R01088, EC 1.4.1.9). Catalysed by leucine dehydrogenase: AXG55_06205.
L-Leucine <=> 4-Methyl-2-oxopentanoate. L-Leucine + 2-Oxoglutarate <=> 4-Methyl-2-oxopentanoate + L-Glutamate (R01090, EC 2.6.1.42). Catalysed by branched-chain amino acid aminotransferase: AXG55_02795, AXG55_05640.

The pathway described above: Valine, leucine and isoleucine biosynthesis - Silvanigrella aquatica
KEGG pathway saqi00290
Class: Metabolism > Amino acid metabolism

## Modules complete in this genome
Leucine biosynthesis, 2-oxoisovalerate => 2-oxoisocaproate (M00432)
